Pathway: Glycolysis / Gluconeogenesis - Lawsonia intracellularis N343
KEGG pathway lir00010
Organism: Lawsonia intracellularis N343 (Prokaryotes > Bacteria > Thermodesulfobacteriota > Lawsonia)
The steps and any description are KEGG's general ones. This genome's genes are matched to them by orthology.
Class: Metabolism > Carbohydrate metabolism

Glycolysis is the process of converting glucose into pyruvate and generating small amounts of ATP (energy) and NADH (reducing power). It is a central pathway that produces important precursor metabolites: six-carbon compounds of glucose-6P and fructose-6P and three-carbon compounds of glycerone-P, glyceraldehyde-3P, glycerate-3P, phosphoenolpyruvate, and pyruvate. Acetyl-CoA, another important precursor metabolite, is produced by oxidative decarboxylation of pyruvate. When the enzyme genes of this pathway are examined in completely sequenced genomes, the reaction steps of three-carbon compounds from glycerone-P to pyruvate form a conserved core module, which is found in almost all organisms and which sometimes contains operon structures in bacterial genomes. Gluconeogenesis is a synthesis pathway of glucose from noncarbohydrate precursors. It is essentially a reversal of glycolysis with minor variations of alternative paths.

## Glycolysis (Embden-Meyerhof pathway), glucose => pyruvate (module M00001, complete in this genome)
(1) alpha-D-Glucose => alpha-D-Glucose 6-phosphate. ATP + alpha-D-Glucose <=> ADP + alpha-D-Glucose 6-phosphate (R01786, EC 2.7.1.2). Catalysed by glucokinase: LAW_01117.
(2) alpha-D-Glucose 6-phosphate <=> D-Fructose 6-phosphate (R13199, EC 5.3.1.9). Catalysed by glucose-6-phosphate isomerase: pgi (LAW_00908).
(3) D-Fructose 6-phosphate => D-Fructose 1,6-bisphosphate. ATP + D-Fructose 6-phosphate <=> ADP + D-Fructose 1,6-bisphosphate (R00756, EC 2.7.1.11). Catalysed by 6-phosphofructokinase 1: LAW_00051.
(4) D-Fructose 1,6-bisphosphate <=> Glycerone phosphate + D-Glyceraldehyde 3-phosphate (R01068, EC 4.1.2.13). Catalysed by fructose-bisphosphate aldolase, class II: fba (LAW_00789).
(5) Glycerone phosphate <=> D-Glyceraldehyde 3-phosphate. D-Glyceraldehyde 3-phosphate <=> Glycerone phosphate (R01015, EC 5.3.1.1). Catalysed by triosephosphate isomerase (TIM): tpiA (LAW_01174).
(6) D-Glyceraldehyde 3-phosphate <=> 3-Phospho-D-glyceroyl phosphate. D-Glyceraldehyde 3-phosphate + Orthophosphate + NAD+ <=> 3-Phospho-D-glyceroyl phosphate + NADH + H+ (R01061, EC 1.2.1.12). Catalysed by glyceraldehyde 3-phosphate dehydrogenase (phosphorylating): gapA (LAW_00790), LAW_01161.
(7) 3-Phospho-D-glyceroyl phosphate <=> 3-Phospho-D-glycerate. ATP + 3-Phospho-D-glycerate <=> ADP + 3-Phospho-D-glyceroyl phosphate (R01512, EC 2.7.2.3). Catalysed by phosphoglycerate kinase: pgk (LAW_00478).
(8) 3-Phospho-D-glycerate <=> 2-Phospho-D-glycerate. 2-Phospho-D-glycerate <=> 3-Phospho-D-glycerate (R01518, EC 5.4.2.12). Catalysed by 2,3-bisphosphoglycerate-independent phosphoglycerate mutase: gmpA (LAW_01052).
(9) 2-Phospho-D-glycerate <=> Phosphoenolpyruvate. 2-Phospho-D-glycerate <=> Phosphoenolpyruvate + H2O (R00658, EC 4.2.1.11). Catalysed by enolase 1/2/3: eno (LAW_00090).
(10) Phosphoenolpyruvate => Pyruvate. ATP + Pyruvate <=> ADP + Phosphoenolpyruvate (R00200, EC 2.7.1.40). Catalysed by pyruvate kinase: pyk (LAW_01136).

## Further reactions
D-Fructose 1,6-bisphosphate => D-Fructose 6-phosphate. D-Fructose 1,6-bisphosphate + H2O <=> D-Fructose 6-phosphate + Orthophosphate (R00762, EC 3.1.3.11). Catalysed by fructose-1,6-bisphosphatase II: glpX (LAW_00233); fructose-1,6-bisphosphatase I: fbp (LAW_00384).
Pyruvate <=> Acetyl-CoA. 2 Reduced ferredoxin + Acetyl-CoA + CO2 + 2 H+ <=> 2 Oxidized ferredoxin + Pyruvate + CoA (R01196, EC 1.2.7.1, 1.2.7.11). Catalysed by 2-oxoglutarate/2-oxoacid ferredoxin oxidoreductase subunit alpha: vorB (LAW_00818); 2-oxoglutarate/2-oxoacid ferredoxin oxidoreductase subunit beta: LAW_00819; pyruvate-ferredoxin/flavodoxin oxidoreductase: porA (LAW_00287).
beta-D-Glucose => beta-D-Glucose 6-phosphate. ATP + beta-D-Glucose <=> ADP + beta-D-Glucose 6-phosphate (R01600, EC 2.7.1.2). Catalysed by glucokinase: LAW_01117.
alpha-D-Glucose 6-phosphate <=> beta-D-Glucose 6-phosphate (R02739, EC 5.3.1.9). Catalysed by glucose-6-phosphate isomerase: pgi.
alpha-D-Glucose 6-phosphate <=> beta-D-Fructose 6-phosphate (R02740, EC 5.3.1.9). Catalysed by glucose-6-phosphate isomerase: pgi.
Pyruvate <=> Phosphoenolpyruvate. ATP + Pyruvate + H2O <=> AMP + Phosphoenolpyruvate + Orthophosphate (R00199, EC 2.7.9.2). Catalysed by pyruvate, water dikinase: LAW_00024.
D-Glucose 1-phosphate <=> alpha-D-Glucose 6-phosphate (R00959, EC 5.4.2.2). Catalysed by phosphomannomutase / phosphoglucomutase: LAW_00698.

## Modules complete in this genome
Glycolysis, core module involving three-carbon compounds (M00002)
Glycolysis (Embden-Meyerhof pathway), glucose => pyruvate (M00001)
Pyruvate oxidation, pyruvate => acetyl-CoA (M00307)
